Organism: Solanum lycopersicum
Source: MapMan bin assignment (PLAZA 5.0)

Sensing and signalling (15):
- LOC101250463 (E3 ubiquitin-protein ligase WAVH1-like)
- LOC101250502 (chaperone protein dnaJ 15)
- LOC101251373 (chaperone protein dnaJ 15)
- LOC101252392 (protein LAZY 1)
- LOC101254650 (uncharacterized LOC101254650)
- LOC101255150 (GRAS family transcription factor 15)
- LOC101260719 (PH, RCC1 and FYVE domains-containing protein 1)
- LOC101261934 (protein DEEPER ROOTING 1-like)
- LOC101262675 (protein SHORT-ROOT)
- LOC101266631 (E3 ubiquitin-protein ligase WAV3)
- Solyc05g006240.4
- Solyc06g062970.3
- Solyc08g014030.1
- Solyc09g007060.2
- Solyc12g049380.3

MapMan bin: External stimuli response > gravity
Identifier: 26.3
Parent bin: External stimuli response
Child terms with annotated genes: External stimuli response > gravity > sensing and signalling (15)
